Oxidoreductases: acting on a sulfur group of donors (EC 1.8) in the metabolic network seed_Seed208964_1 of Pseudomonas aeruginosa (strain ATCC 15692 / DSM 22644 / CIP 104116 / JCM 14847 / LMG 12228 / 1C / PRS 101 / PAO1)

- Dihydrolipoamide:NAD+ oxidoreductase (rxn01241): (R)-lipoamide + NADH + H(+) <=> (R)-dihydrolipoamide + NAD(+) [cytoplasm]. Genes: peg.1588 or peg.2250 or peg.4826. EC 1.8.1.4
- glutathione:NADP+ oxidoreductase (rxn00086): NADP(+) + 2 glutathione <=> NADPH + H(+) + glutathione disulfide [cytoplasm]. Genes: peg.2025. EC 1.8.1.7
- hydrogen-sulfide:NADP+ oxidoreductase (rxn00623): 3 NADPH + 4 H(+) + sulfite => hydrogen sulfide + 3 NADP(+) + 3 H2O [cytoplasm]. Genes: peg.1839 or peg.4129. EC 1.8.1.2
- protein-dithiol:NADP+ oxidoreductase (rxn06526): NADP(+) + Protein dithiol <=> NADPH + Protein disulfide [cytoplasm]. Genes: peg.4842 or peg.2478. EC 1.8.1.8
- dihydrolipoylprotein:NAD+ oxidoreductase (rxn06493): NADH + Lipoylprotein <=> NAD(+) + Dihydrolipolprotein [cytoplasm]. Genes: peg.4826 or (peg.2445 and peg.2446) or (peg.5210 and peg.5211). EC 1.8.1.4
- adenosine 3',5'-bisphosphate,sulfite:oxidized-thioredoxin oxidoreductase (3'-phosphoadenosine-5'-phosphosulfate -forming) (rxn05239): 3'-phosphoadenylyl sulfate + Thioredoxin => adenosine 3',5'-bisphosphate + sulfite + trdox [cytoplasm]. Genes: peg.1757. EC 1.8.4.8
- NADPH:oxidized-thioredoxin oxidoreductase (rxn05289): NADP(+) + Thioredoxin <=> NADPH + trdox [cytoplasm]. Genes: peg.4169 or peg.2616 or peg.850. EC 1.8.1.9
- AMP,sulfite:thioredoxin-disulfide oxidoreductase(adenosine-5'-phosphosulfate-forming) (rxn05256): adenosine 5'-phosphosulfate + Thioredoxin => AMP + sulfite + trdox [cytoplasm]. Genes: peg.1757. EC 1.8.4.10
- L-methionine:oxidized-thioredoxin S-oxidoreductase (rxn06077): L-methionine S-oxide + Thioredoxin <=> trdox + L-methionine + H2O [cytoplasm]. Genes: peg.5015. EC 1.8.4.13, 1.8.4.14
